trans-lycopene biosynthesis II (oxygenic phototrophs and green sulfur bacteria)

Organism: Brassica oleracea var. capitata
Source: Boleracea_capitataCyc enzyme list, placed on PMN pathways by enzyme name (computationally predicted pathway/genome database)

Identifier: PWY-6475
Pathway class: Lycopene Biosynthesis
Part of: superpathway of carotenoid biosynthesis in plants
Linked pathways: geranylgeranyl diphosphate -> geranylgeranyl diphosphate biosynthesis
Evidence in the reference record: computational

Summary (from the reference record of this pathway):
General Background all-trans-lycopene is a bright red carotenoid pigment and phytochemical found in many photosynthetic organisms. Its name is derived from the name of the tomato plant, Solanum lycopersicum, in which it is found in large amounts. all-trans-lycopene is an important intermediate in the biosynthesis of many carotenoids, which are responsible for pigmentation, photosynthesis, and photo-protection in plants, algae, and other photosynthetic organisms. About This Pathway The first committed step of carotenoid biosynthesis is that of the formation of 15-cis-phytoene from all-trans-geranyl-geranyl diphosphate. This conversion is in fact a two-step reaction catalyzed by the enzyme phytoene synthase. Bacteria and plants differ in their conversion of 15-cis-phytoene to all-trans-lycopene. This pathway describes the pathway found in plant and cyanobacteria, while the bacterial pathway is described in trans-lycopene biosynthesis I (bacteria). The first committed step of carotenoid biosynthesis is that of the formation of 15-cis-phytoene from all-trans-geranyl-geranyl diphosphate. This conversion is in fact a two-step reaction catalyzed by the enzyme phytoene synthase. In plants 15-cis-phytoene then undergoes a series of four desaturation reactions leading to the formation of all-trans-lycopene via 9,15,9'-tri-cis-ζ-carotene, 9,9'-di-cis-ζ-carotene and prolycopene. To catalyze this transofrmation, plants and cyanobacteria require two phylogenetically related desaturases and two isomerases, encoded by PDS, Z-ISO, ZDS and CRTISO. The first desaturase, phytoene desaturase (PDS), removes two hydrogens and introduces trans double bonds at 11 and 11', along with a cis bond at the 9 and 9' double bond positions, producing 9,15,9'-tri-cis-ζ-carotene which is isomerized at the 15-cis double bond to 9,9'-di-cis-ζ-carotene by ζ-carotene isomerase (Z-ISO). The downstream steps in the pathway are still under investigation. In one proposed route for all-trans-lycopene formation, the second desaturase, ζ-carotene desaturase (ZDS), removes two hydrogens and introduces cis double bonds at the 7 and 7' positions, leading to formation of conjugated cis double bonds at 7,9 and 7', 9'. Finally, the second isomerase, carotene isomerase (CRTISO), isomerizes the cis double bonds at 7,9 and 7', 9', producing all-trans-lycopene [PMID 18948076, 20335404]. The accumulation of prolycopene in tangerine tomato mutants [PMID 15557094], as well as the biochemical activities tested for CRTISO and ZDS support the existence of this branch of the pathway [PMID 18948076, 15557094]. However, in vitro enzymatic assays reveal that carotene isomerase (CRTISO) can also act directly on 7,9,9'-cis-neurosporene indicating that an isomerization of this intermediate might precede the second desaturation. If this is the case, then the following reaction from 9'-cis-neurosporene to 7',9'-cis-lycopene would be expected to be catalyzed by a ZDS enzyme. The final proposed step in this pathway has not been experimentally verified but researchers hypothesize that CRTISO would catalyze this alternate reaction that leads to the production of all-trans-lycopene [PMID 15557094]. Additional assays revealed that plants use oxidized plastoquinones as electron acceptors in the desaturation sequence. Further research will be required to determine whether different plant species use one or more of these alternative routes for producing all-trans-lycopene in vivo.

Reactions in order:
1. 2 geranylgeranyl diphosphate => prephytoene diphosphate + diphosphate (EC 2.5.1.32; 2.5.1.32-RXN)
   no enzyme is linked to this step in the database
2. prephytoene diphosphate => 15-cis-phytoene + diphosphate (EC 2.5.1.32; RXNARA-8002)
   no enzyme is linked to this step in the database
3. 15-cis-phytoene + a plastoquinone => 15,9'-di-cis-phytofluene + a plastoquinol (RXN-12243)
   enzyme: 15-cis phytoene desaturase, encoded by Bol009962, Bol016089
4. 15,9'-di-cis-phytofluene + a plastoquinone => 9,15,9'-tri-cis-ζ-carotene + a plastoquinol (RXN-12244)
   enzyme: 15-cis phytoene desaturase, encoded by Bol009962, Bol016089
5. 9,15,9'-tri-cis-ζ-carotene <=> 9,9'-di-cis-ζ-carotene (EC 5.2.1.12; RXN-11354; spontaneous)
   enzyme: zeta-carotene isomerase, encoded by Bol036691
6. 9,9'-di-cis-ζ-carotene + an electron-transfer quinone => 7,9,9'-cis-neurosporene + an electron-transfer quinol (RXN-11356)
   no enzyme is linked to this step in the database
7. 7,9,9'-cis-neurosporene + an electron-transfer quinone => prolycopene + an electron-transfer quinol (RXN-11357)
   no enzyme is linked to this step in the database
8. prolycopene => all-trans-lycopene (EC 5.2.1.13; RXN-8042)
   enzyme: prolycopene isomerase, encoded by Bol016311

Genes (4): Bol009962, Bol016089, Bol036691, Bol016311
